malate-oxaloacetate shuttle I

Organism: Zea mays CML228
Source: MaizeGDB_E2P2_CML228 E2P2 pathway table (computationally predicted pathway/genome database)

Steps:
1. oxaloacetate [out] => oxaloacetate [in] (RXN-13407; location: mitochondrial lumen to cytosol)
   no enzyme is linked to this step in the database
   follows step 3
2. (S)-malate [in] => (S)-malate [out] (TRANS-RXN-224; location: mitochondrial lumen to cytosol)
   no enzyme is linked to this step in the database
   follows step 3
3. (S)-malate + NAD+ <=> oxaloacetate + NADH + H+ (EC 1.1.1.37; MALATE-DEH-RXN)
   enzyme: (S)-malate dehydrogenase (NAD(+), oxaloacetate-forming), encoded by Zm00022ab041780, Zm00022ab046250, Zm00022ab059580, Zm00022ab075160, Zm00022ab135810, Zm00022ab159800, Zm00022ab181610, Zm00022ab224270, Zm00022ab301700, Zm00022ab309960, Zm00022ab334120, Zm00022ab349960, Zm00022ab447770
   follows step 1

Genes (13): Zm00022ab041780, Zm00022ab046250, Zm00022ab059580, Zm00022ab075160, Zm00022ab135810, Zm00022ab159800, Zm00022ab181610, Zm00022ab224270, Zm00022ab301700, Zm00022ab309960, Zm00022ab334120, Zm00022ab349960, Zm00022ab447770

Identifier: PWY-7047
Pathway class: Malate-oxaloacetate Shuttle
Evidence in the reference record: experimental
References: PMID 14671011

Summary (from the reference record of this pathway):
Several shuttles exit in cells to transfer and balance reducing equivalents, NAD(P)/NAD(P)H, between different subcellular locations where the reducing equivalents are necessary for different metabolism to continue. Such shuttles include the G3P suttle, the malate/aspartate shuttle, and the malate/oxaloacetate shuttle (depicted here). This pathway transports reducing equivalent (NAD/NADH) between the cytosol and the mitochondrion, and involves a cytosolic malate dehydrogenase (MDH) [PMID 15388227], an oxaloacetate/malate antiporter in the mitochondrial membrane [PMID 14671011], and a mitochondrial MDH [PMID 11773530]. In the cytosol, oxaloacetate is reduced to malate by electrons from NADH. Malate is then transported into the mitochondrial matrix via an oxaloacetate/malate antiporter. Inside the mitochondrion, malate is oxidized by NAD+ back to oxaloacetate forming NADH. Oxaloacetate is transported back to the cytosol by the oxaloacetate/malate antiporter. In this way, NADH is transferred from cytosol into mitochondria. The existing of such a shuttle has been reported in wheat and potato [PMID 14671011]. It was shown that in the wheat or potato mitochondria, at low physiological NADH concentrations, the malate/oxaloacetate shuttle operated at a high efficiency, with a rate limited by the oxaloacetate/malate antiporter, whereas the presence of either malate/aspartate or G3P shuttle was not observed.
